Lipopolysaccharide Biosynthesis / Recycling in Mesorhizobium alhagi CCNWXJ12 2
Subsystem of EMBL GEMs Mesorhizobium alhagi CCNWXJ12 2, a genome-scale metabolic model of Mesorhizobium alhagi CCNWXJ12 2. It holds 15 reactions and 7 genes.
The model file names no subsystems; reactions are grouped by the subsystem or pathway that their identifiers have in BiGG, VMH, KEGG or MetaCyc, so a group may be only a fragment of its pathway.

- D-Arabinose 5-phosphate + H2O + Phosphoenolpyruvate => 3-Deoxy-D-manno-octulosonate 8-phosphate + Phosphate in the cytosol. 3-deoxy -D-manno-octulosonic -acid 8-phosphate synthase (EC 2.5.1.55), encoded by WP_008838067.1.
- H2O + 3-Deoxy-D-manno-octulosonate 8-phosphate => 3-Deoxy-D-manno-2-octulosonate + Phosphate in the cytosol. 3-deoxy-manno-octulosonate-8-phosphatase (EC 3.1.3.45), no gene assigned.
- CTP + 3-Deoxy-D-manno-2-octulosonate => CMP-3-deoxy-D-manno-octulosonate + Diphosphate in the cytosol. 3-deoxy-manno-octulosonate cytidylyltransferase (EC 2.7.7.38), encoded by WP_008834024.1.
- CMP-3-deoxy-D-manno-octulosonate + 2,3,2'3'-Tetrakis(beta-hydroxymyristoyl)-D-glucosaminyl-1,6-beta-D-glucosamine 1,4'-bisphosphate => CMP + H+ + KDO-lipid IV(A) in the cytosol. 3-deoxy-D-manno-octulosonic acid transferase (EC 2.4.99.12), encoded by WP_008837577.1.
- CMP-3-deoxy-D-manno-octulosonate + KDO-lipid IV(A) => CMP + H+ + KDO(2)-lipid IV(A) in the cytosol. 3-deoxy-D-manno-octulosonic acid transferase (EC 2.4.99.13), encoded by WP_008837577.1.
- Undecaprenyl phosphate + UDPgalactose => UMP + Undecaprenyl-diphosphate-galactose in the cytosol. Galactosyltransferase LPS O antigen biosynthesis, no gene assigned.
- DTDP-L-rhamnose + Undecaprenyl-diphosphate-galactose => DTDP + H+ + Undecaprenyl-diphosphate-galactose-rhamnose in the cytosol. Rhamnosyl transferase LPS O antigen biosynthesis, no gene assigned.
- GDP-D-mannose + Undecaprenyl-diphosphate-galactose-rhamnose => GDP + H+ + Undecaprenyl-diphosphate-galactose-rhamnose-mannose in the cytosol. Mannosyl transferase LPS O antigen biosynthesis, no gene assigned.
- Undecaprenyl-diphosphate-galactose-rhamnose-mannose + CDP-abequose => CDP + H+ + Undecaprenyl diphosphate galactose-rhamnose-mannose-abequose in the cytosol. Abequosyl transferase LPS O antigen biosynthesis, no gene assigned.
- (R)-3-Hydroxytetradecanoyl-[acyl-carrier protein] + UDP-N-acetyl-D-glucosamine <=> Acyl carrier protein + UDP-3-O-(3-hydroxytetradecanoyl)-N-acetylglucosamine in the cytosol. UDP-N-acetylglucosamine acyltransferase (EC 2.3.1.129), encoded by WP_008837951.1.
- H2O + UDP-3-O-(3-hydroxytetradecanoyl)-N-acetylglucosamine => Acetate + UDP-3-O-(3-hydroxytetradecanoyl)-D-glucosamine in the cytosol. UDP-3-O-acetylglucosamine deacetylase (EC 3.5.1.108), encoded by WP_008837081.1.
- (R)-3-Hydroxytetradecanoyl-[acyl-carrier protein] + UDP-3-O-(3-hydroxytetradecanoyl)-D-glucosamine => Acyl carrier protein + H+ + UDP-2,3-bis(3-hydroxytetradecanoyl)glucosamine in the cytosol. UDP-3-O-(3-hydroxymyristoyl)glucosamine acyltransferase (EC 2.3.1.191), encoded by WP_008837949.1.
- 2,3-Bis(3-hydroxytetradecanoyl)-beta-D-glucosaminyl 1-phosphate + UDP-2,3-bis(3-hydroxytetradecanoyl)glucosamine => H+ + Lipid A Disaccharide + UDP in the cytosol. Lipid A disaccaride synthase (EC 2.4.1.182), encoded by WP_008837953.1.
- ATP + Lipid A Disaccharide => ADP + H+ + 2,3,2'3'-Tetrakis(beta-hydroxymyristoyl)-D-glucosaminyl-1,6-beta-D-glucosamine 1,4'-bisphosphate in the cytosol. Tetraacyldisaccharide 4'kinase (EC 2.7.1.130), no gene assigned.
- H2O + UDP-2,3-bis(3-hydroxytetradecanoyl)glucosamine => 2 H+ + 2,3-Bis(3-hydroxytetradecanoyl)-beta-D-glucosaminyl 1-phosphate + UMP in the cytosol. UDP-sugar hydrolase (EC 3.6.1.54), no gene assigned.

Genes: WP_008834024.1, WP_008838067.1, WP_008837953.1, WP_008837577.1, WP_008837949.1, WP_008837951.1, WP_008837081.1